Organism: Acidaminococcus intestini RyC-MR95. Proteins placed by automatic annotation (unreviewed entries).

Sub-pathway: chorismate from D-erythrose 4-phosphate and phosphoenolpyruvate
Step 1 of 7: 3-deoxy-7-phosphoheptulonate synthase (EC 2.5.1.54). Genes: aroF (Acin_1697, G4Q3A5)
  D-erythrose 4-phosphate + phosphoenolpyruvate + H2O = 7-phospho-2-dehydro-3-deoxy-D-arabino-heptonate + phosphate [RHEA:14717]
Step 2 of 7: 3-dehydroquinate synthase (EC 4.2.3.4). Genes: aroB (Acin_0026, G4Q5X8)
  7-phospho-2-dehydro-3-deoxy-D-arabino-heptonate = 3-dehydroquinate + phosphate [RHEA:21968]
Step 3 of 7: 3-dehydroquinate dehydratase (EC 4.2.1.10). Genes: aroD (Acin_0049, G4Q601)
  3-dehydroquinate = 3-dehydroshikimate + H2O [RHEA:21096]
Step 4 of 7: shikimate dehydrogenase (NADP(+)) (EC 1.1.1.25). Genes: aroE (Acin_0035, G4Q5Y7)
  shikimate + NADP(+) = 3-dehydroshikimate + NADPH + H(+) [RHEA:17737]
Step 5 of 7: shikimate kinase (EC 2.7.1.71). Genes: aroK (Acin_0031, G4Q5Y3), aroK (Acin_0050, G4Q602)
  shikimate + ATP = 3-phosphoshikimate + ADP + H(+) [RHEA:13121]
Step 6 of 7: 3-phosphoshikimate 1-carboxyvinyltransferase (EC 2.5.1.19). Genes: aroA (Acin_0027, G4Q5X9)
  3-phosphoshikimate + phosphoenolpyruvate = 5-O-(1-carboxyvinyl)-3-phosphoshikimate + phosphate [RHEA:21256]
Step 7 of 7: chorismate synthase (EC 4.2.3.5). Genes: aroC (Acin_0028, G4Q5Y0)
  5-O-(1-carboxyvinyl)-3-phosphoshikimate = chorismate + phosphate [RHEA:21020]

Pathway: chorismate biosynthesis (metabolic intermediate biosynthesis) in Acidaminococcus intestini RyC-MR95.
